MapMan bin: Lipid metabolism > lipid degradation > sphingolipid degradation
Species: Triticum aestivum
Database: MapMan bin assignment (PLAZA 5.0)
Identifier: 5.7.5
Parent bin: Lipid metabolism > lipid degradation
Child terms with annotated genes: Lipid metabolism > lipid degradation > sphingolipid degradation > glucosylceramidase (GCD) (15); Lipid metabolism > lipid degradation > sphingolipid degradation > ceramidase activities (12); Lipid metabolism > lipid degradation > sphingolipid degradation > sphingosine kinase (6); Lipid metabolism > lipid degradation > sphingolipid degradation > sphingosine-1-phosphate lyase (3)

Lipid metabolism > lipid degradation > sphingolipid degradation > glucosylceramidase (GCD) (15):
LOC123045385, LOC123049086, LOC123071056, LOC123086748, LOC123091221, LOC123096219, LOC123121071, LOC123147594, LOC123147602, LOC123156898, LOC123157002, LOC123166431, LOC123166667, LOC123181018, LOC123181424

Lipid metabolism > lipid degradation > sphingolipid degradation > ceramidase activities (12):
LOC100136985 LOC123060645 LOC123061533 LOC123065160 LOC123074303 LOC123078606 LOC123087182 LOC123090780 LOC123095790 LOC123101997 LOC123110118 LOC123119120

Lipid metabolism > lipid degradation > sphingolipid degradation > sphingosine kinase (6):
- LOC123044545 (sphingosine kinase 1)
- LOC123052402 (sphingosine kinase 1)
- LOC123071005 (sphingosine kinase 2)
- LOC123079381 (sphingosine kinase 2)
- LOC123188257 (sphingosine kinase 1)
- TraesCS3A03G0773800

Lipid metabolism > lipid degradation > sphingolipid degradation > sphingosine-1-phosphate lyase (3):
LOC123060230 LOC123068726 LOC123077232
